One subsystem of EMBL GEMs Woodsholea maritima DSM 17123, a genome-scale metabolic model of Woodsholea maritima DSM 17123: 12 reactions and 8 genes.
The model file names no subsystems; reactions are grouped by the subsystem or pathway that their identifiers have in BiGG, VMH, KEGG or MetaCyc, so a group may be only a fragment of its pathway.

1. Murein D,D-carboxypeptidase (murein5p3p) (periplasm), EC 3.4.16.4
   H2O + Two linked disacharide pentapeptide and tripeptide murein units (uncrosslinked, middle of chain) -> D-Alanine + Two linked disacharide tetrapeptide and tripeptide murein units (uncrosslinked, middle of chain)  (periplasm)
   Genes: WP_019961615.1 or WP_019961790.1

2. Murein L,D-carboxypeptidase (murein4p3p) (periplasm), EC 3.4.17.13
   H2O + Two linked disacharide tetrapeptide and tripeptide murein units (uncrosslinked, middle of chain) -> D-Alanine + Two linked disacharide tripeptide murein units (uncrosslinked, middle of chain)  (periplasm)

3. Murein polymerizing transglycosylase
   2 Undecaprenyl-diphospho-N-acetylmuramoyl-(N-acetylglucosamine)-L-ala-D-glu-meso-2,6-diaminopimeloyl-D-ala-D-ala [cytosol] -> 2 H+ [cytosol] + 2 Undecaprenyl diphosphate [cytosol] + Two linked disacharide pentapeptide murein units (uncrosslinked, middle of chain) [periplasm]
   Genes: WP_019959711.1 or WP_019960326.1 or WP_019960866.1 or WP_019962114.1 or (WP_019960866.1 and WP_026353816.1)

4. Murein crosslinking transpeptidase 1A:(A2pm->D-ala) (periplasm)
   Two linked disacharide pentapeptide murein units (uncrosslinked, middle of chain) -> D-Alanine + Two disacharide linked murein units, pentapeptide crosslinked tetrapeptide (A2pm->D-ala) (middle of chain)  (periplasm)
   Genes: WP_019959690.1

5. Murein D,D-carboxypeptidase (murein5px4p) (periplasm), EC 3.4.16.4
   H2O + Two disacharide linked murein units, pentapeptide crosslinked tetrapeptide (A2pm->D-ala) (middle of chain) -> D-Alanine + Two disacharide linked murein units, tetrapeptide corsslinked tetrapeptide (A2pm->D-ala) (middle of chain)  (periplasm)
   Genes: WP_019961615.1 or WP_019961790.1

6. Murein crosslinking transpeptidase 1B:(A2pm->A2pm) (periplasm)
   Two linked disacharide pentapeptide murein units (uncrosslinked, middle of chain) -> D-Alanyl-D-alanine + Two disacharide linked murein units, pentapeptide corsslinked tripeptide (A2pm->A2pm) (middle of chain)  (periplasm)
   Genes: WP_019959690.1

7. Murein D,D-carboxypeptidase (murein5p5p) (periplasm), EC 3.4.16.4
   H2O + Two linked disacharide pentapeptide murein units (uncrosslinked, middle of chain) -> D-Alanine + Two linked disacharide pentapeptide and tetrapeptide murein units (uncrosslinked, middle of chain)  (periplasm)
   Genes: WP_019961615.1 or WP_019961790.1

8. Murein D,D-carboxypeptidase (murein5p4p) (periplasm), EC 3.4.16.4
   H2O + Two linked disacharide pentapeptide and tetrapeptide murein units (uncrosslinked, middle of chain) -> D-Alanine + Two linked disacharide tetrapeptide murein units (uncrosslinked, middle of chain)  (periplasm)
   Genes: WP_019961615.1 or WP_019961790.1

9. Murein L,D-carboxypeptidase (murein4p4p) (periplasm), EC 3.4.17.13
   H2O + Two linked disacharide tetrapeptide murein units (uncrosslinked, middle of chain) -> D-Alanine + Two linked disacharide tetrapeptide and tripeptide murein units (uncrosslinked, middle of chain)  (periplasm)

10. Murein polymerizing transglycosylase 2 (three linked units)
   Undecaprenyl-diphospho-N-acetylmuramoyl-(N-acetylglucosamine)-L-ala-D-glu-meso-2,6-diaminopimeloyl-D-ala-D-ala [cytosol] + Two linked disacharide pentapeptide murein units (uncrosslinked, middle of chain) [periplasm] -> H+ [cytosol] + Undecaprenyl diphosphate [cytosol] + Three linked disacharide pentapeptide murein units (uncrosslinked, middle of chain) [periplasm]
   Genes: WP_019960866.1 or (WP_019960866.1 and WP_026353816.1)

11. Murein crosslinking transpeptidase 1A:(A2pm->D-ala) (periplasm)
   Three linked disacharide pentapeptide murein units (uncrosslinked, middle of chain) -> 2 D-Alanine + Three disacharide linked murein units (pentapeptide crosslinked tetrapeptide (A2pm->D-ala) tetrapeptide corsslinked tetrapeptide (A2pm->D-ala)) (middle of chain)  (periplasm)
   Genes: WP_019959690.1

12. Murein D,D-carboxypeptidase (murein5px4px4p) (periplasm), EC 3.4.16.4
   H2O + Three disacharide linked murein units (pentapeptide crosslinked tetrapeptide (A2pm->D-ala) tetrapeptide corsslinked tetrapeptide (A2pm->D-ala)) (middle of chain) -> D-Alanine + Three disacharide linked murein units (tetrapeptide crosslinked tetrapeptide (A2pm->D-ala) & tetrapeptide corsslinked tetrapeptide (A2pm->D-ala)) (middle of chain)  (periplasm)
   Genes: WP_019961615.1 or WP_019961790.1

Subsystem: Murein Biosynthesis